Biosynthesis of various plant secondary metabolites - Hevea brasiliensis (rubber tree)
KEGG pathway hbr00999
Organism: Hevea brasiliensis (rubber tree) (Eukaryotes > Plants > Eudicots > Spurge family)
Projected from a reference pathway through KEGG orthologs, so not all of it need apply to this organism.
Class: Metabolism > Biosynthesis of other secondary metabolites

## Mugineic acid biosynthesis, methionine => 3-epihydroxymugineic acid (module M00953, partly present)
Step 1: L-Methionine => S-Adenosyl-L-methionine. Orthophosphate + Diphosphate + S-Adenosyl-L-methionine <=> ATP + L-Methionine + H2O (R00177, EC 2.5.1.6). Catalysed by S-adenosylmethionine synthetase: 110653405, 110661736, 110661411, 110663150, 110644721, 110666244, 110634078.
Step 2: S-Adenosyl-L-methionine => Nicotianamine. 3 S-Adenosyl-L-methionine <=> 3 5'-Methylthioadenosine + Nicotianamine (R00075, EC 2.5.1.43). Catalysed by nicotianamine synthase: 110651885, 110645864.
Step 3: Nicotianamine => 3''-Deamino-3''-oxonicotianamine. Reaction R07277. No gene is listed for this step.
Step 4: 3''-Deamino-3''-oxonicotianamine => 2'-Deoxymugineic acid. 2'-Deoxymugineic acid + NAD+ <=> 3''-Deamino-3''-oxonicotianamine + NADH + H+ (R07141, EC 1.1.1.285). Catalysed by 3''-deamino-3''-oxonicotianamine reductase: 110634152, 110643342, 110668884, 110668885, 110658692, 110643978, 110662420, 110640685, 110640711. Alternatively: 2'-Deoxymugineic acid + NADP+ <=> 3''-Deamino-3''-oxonicotianamine + NADPH + H+ (R07142, EC 1.1.1.285). Catalysed by 3''-deamino-3''-oxonicotianamine reductase: 110634152, 110643342, 110668884, 110668885, 110658692, 110643978, 110662420, 110640685, 110640711.
Step 5: 2'-Deoxymugineic acid => Mugineic acid. Reaction R07185. No gene is listed for this step.
Step 6: Mugineic acid => 3-Epihydroxymugineic acid. Reaction R07186. No gene is listed for this step.
Step 7: From the product of step 4: 2'-Deoxymugineic acid => 3-Epihydroxy-2'-deoxymugineic acid. Reaction R07187. No gene is listed for this step.
Step 8: 3-Epihydroxy-2'-deoxymugineic acid => 3-Epihydroxymugineic acid. Reaction R12826. No gene is listed for this step.

## Further reactions
* (S)-2,3-Epoxysqualene <=> beta-Amyrin (R06469, EC 5.4.99.39). Catalysed by beta-amyrin synthase: 110665723, 110634117, 110634126, 110654191, 110657399.
* beta-Amyrin => Oleanolic acid. beta-Amyrin + 3 Oxygen + 3 [Reduced NADPH---hemoprotein reductase] <=> Oleanolic acid + 3 [Oxidized NADPH---hemoprotein reductase] + 4 H2O (R10924, EC 1.14.14.126). Catalysed by beta-amyrin 28-monooxygenase: 110658295, 110658320, 110648741, 110657288, 110673693, 110657451, 110672785, 110652575, 110647242, 110638318, 110642272, 110643171, 110643683.
* (+)-Pinoresinol => Lariciresinol. Lariciresinol + NADP+ <=> (+)-Pinoresinol + NADPH + H+ (R10225, EC 1.23.1.1). Catalysed by pinoresinol/lariciresinol reductase: 110649727, 110640204.
* Lariciresinol => Secoisolariciresinol. Secoisolariciresinol + NADP+ <=> Lariciresinol + NADPH + H+ (R10226, EC 1.23.1.2). Catalysed by pinoresinol/lariciresinol reductase: 110649727, 110640204.
* (-)-Pinoresinol => (-)-Lariciresinol. (-)-Lariciresinol + NADP+ <=> (-)-Pinoresinol + NADPH + H+ (R10227, EC 1.23.1.3). Catalysed by pinoresinol/lariciresinol reductase: 110649727, 110640204.
* (-)-Lariciresinol => (+)-Secoisolariciresinol. (+)-Secoisolariciresinol + NADP+ <=> (-)-Lariciresinol + NADPH + H+ (R10228, EC 1.23.1.4). Catalysed by pinoresinol/lariciresinol reductase: 110649727, 110640204.
* cis-beta-D-Glucosyl-2-hydroxycinnamate => cis-2-Hydroxycinnamate. cis-beta-D-Glucosyl-2-hydroxycinnamate + H2O <=> cis-2-Hydroxycinnamate + D-Glucose (R04998, EC 3.2.1.21). Catalysed by beta-glucosidase: 110635763, 110661256, 110661259, 110632983, 110632813, 110643129, 110652875, 110673698; beta-glucosidase: 110664579, 110671040, 110673764, 110668929, 110655720, 110669004, 110640246, 110664064; beta-glucosidase: 110669904, 110651020, 110657378, 110640935, 110636817, 110638892, 110638893, 110641335, 110641336, 110641338.
* Feruloyl-CoA => 6-Hydroxyferuloyl-CoA. Feruloyl-CoA + 2-Oxoglutarate + Oxygen <=> 6-Hydroxyferuloyl-CoA + Succinate + CO2 (R11549, EC 1.14.11.61). Catalysed by feruloyl-CoA 6-hydroxylase: 110646506, 110652136, 110653324, 110653328, 110649460, 110642752, 110642753, 110642754, 110642760.
* Scopoletin => Scopolin. UDP-glucose + Scopoletin <=> UDP + Scopolin (R03594, EC 2.4.1.128). Catalysed by scopoletin glucosyltransferase: 110649601, 110667876, 110670101, 110661609, 110652094, 110671769, 110648122, 110663373, 110663374, 110641449.
* Scopoletin => Fraxetin. Scopoletin + 2-Oxoglutarate + Oxygen <=> Fraxetin + Succinate + CO2 (R12222, EC 1.14.11.60). Catalysed by scopoletin 8-hydroxylase: 110662018, 110662019, 110662020, 110638461.
* Fraxetin => Sideretin. Fraxetin + [Reduced NADPH---hemoprotein reductase] + Oxygen <=> Sideretin + [Oxidized NADPH---hemoprotein reductase] + H2O (R12223, EC 1.14.14.164). Catalysed by fraxetin 5-hydroxylase: 110661466, 110661464.
* 3-Dehydroshikimate => 3,5-Dehydroshikimate. 3-Dehydroshikimate + NADP+ <=> 3,5-Dehydroshikimate + NADPH + H+ (R12885, EC 1.1.1.25). Catalysed by 3-dehydroquinate dehydratase / shikimate dehydrogenase: 110656907, 110656908, 110665548, 110649444, 110633473, 110633474, 110633475, 110635506, 110635507, 110635539, 110631945.
* Gallate => 1-O-Galloyl-beta-D-glucose. UDP-glucose + Gallate <=> UDP + 1-O-Galloyl-beta-D-glucose (R03297, EC 2.4.1.136). Catalysed by gallate 1-beta-glucosyltransferase: 110663524, 110653125, 110653528, 110663527.
